# Growth hormone synthesis, secretion and action - Rhinolophus hipposideros (lesser horseshoe bat)
KEGG pathway rhii04935
Organism: Rhinolophus hipposideros (lesser horseshoe bat) (Eukaryotes > Animals > Mammals > Chiroptera)
The steps and any description are KEGG's general ones. This genome's genes are matched to them by orthology.
Only part of this genome's gene assignments is listed here.
Class: Organismal Systems > Endocrine system

Growth hormone (GH) is a peptide hormone secreted from the anterior pituitary and plays a critical role in cell growth, development, and metabolism throughout the body. GH secretion occurs episodically and is primarily under the control of two hypothalamic neuroendocrine hormones: GH-releasing hormone (GHRH), which stimulates GH secretion, and somatostatin, which inhibits GH secretion. GHRH interacts with a G protein-coupled receptor (GHRHR) in somatotroph cells to activate the cAMP signaling pathway, which leads to increased GH mRNA transcription and release. Once released into the circulation, GH binds to cell-surface GHR in target tissues such as liver, muscle, bone, and adipose tissue. Binding leads to activation of JAK2 that in turn triggers an array of signaling cascade including Raf-MEK-ERK, PI3K-Akt, and STAT5. ERK, Akt, and STAT5 all promote growth via the synthesis and secretion of IGF-1.

Interactions and regulation (reference wiring, genes placed by orthology)
- Key: -> activation, -| inhibition, => induced expression, =| repressed expression, --- binding, -+- dissociation, ..> indirect effect, -/- lost interaction, ... state change.
- LOC308490892/LOC308490893 -> ADCY1 group (ADCY1, ADCY2, ADCY3, ADCY4, ADCY5)
- ADCY1 group -> 3',5'-Cyclic AMP
- 3',5'-Cyclic AMP -> PRKACB/PRKACA
- PRKACB/PRKACA -> CREB1 group (CREB1, ATF4, CREB3L4, CREB3L2, CREB3L1, CREB3, CREB3L3, CREB5, ATF6B) (phosphorylation)
- PRKACB/PRKACA -> CACNA1S/CACNA1C/CACNA1D (indirect effect)
- CREB1 group => FOS
- GNA11/LOC308504853 -> PLCB4 group (PLCB4, PLCB1, PLCB2, PLCB3)
- PLCB4 group -> Diacylglycerol; D-myo-Inositol 1,4,5-trisphosphate
- Diacylglycerol -> PRKCA/PRKCB/PRKCG
- D-myo-Inositol 1,4,5-trisphosphate -> ITPR1/ITPR2
- Calcium cation -> PRKCA/PRKCB/PRKCG
- PRKCA/PRKCB/PRKCG -> CACNA1S/CACNA1C/CACNA1D
- GHR -> JAK2
- JAK2 -> PLCG1/PLCG2; SHC1 group (SHC1, SHC2, SHC3, SHC4); STAT1 group (STAT1, STAT3, STAT5B, LOC308488956); IRS1/IRS4/LOC308499730
- PLCG1/PLCG2 -> Diacylglycerol; D-myo-Inositol 1,4,5-trisphosphate
- SHC1 group -> GRB2
- GRB2 -> SOS2/SOS1
- SOS2/SOS1 -> NRAS
- NRAS -> RAF1
- RAF1 -> MAP2K2 (phosphorylation)
- MAP2K2 -> MAPK1/MAPK3 (phosphorylation)
- MAPK1/MAPK3 => IGF1; JUNB; SOCS1/SOCS3; FOS; IGFBP3
- IRS1/IRS4/LOC308499730 -> PIK3R1 group (PIK3R1, PIK3R2, PIK3CA, PIK3CD, PIK3CB, LOC308500685)
- PIK3R1 group -> AKT2/AKT3/AKT1
- AKT2/AKT3/AKT1 -| GSK3B
- AKT2/AKT3/AKT1 -> MTOR (indirect effect)
- MTOR => IGF1; JUNB; SOCS1/SOCS3; FOS; IGFBP3
- GSK3B =| IGF1; JUNB; SOCS1/SOCS3; FOS; IGFBP3
- STAT1 group => IGF1; JUNB; SOCS1/SOCS3; FOS; IGFBP3
- MAP2K3/MAP2K4/LOC308490931 -> MAPK9/MAPK10/MAPK8; MAPK13/MAPK14/MAPK12 (phosphorylation)

Genes
- PIK3CA (308489018): phosphatidylinositol-4,5-bisphosphate 3-kinase catalytic subunit alpha/beta/delta [K00922; EC 2.7.1.153]
- PIK3CD (308501275): phosphatidylinositol-4,5-bisphosphate 3-kinase catalytic subunit alpha/beta/delta [K00922; EC 2.7.1.153]
- PIK3CB (308507213): phosphatidylinositol-4,5-bisphosphate 3-kinase catalytic subunit alpha/beta/delta [K00922; EC 2.7.1.153]
- PLCG1 (308490903): phosphatidylinositol phospholipase C, gamma-1 [K01116; EC 3.1.4.11]
- PIK3R1 (308499960): phosphoinositide-3-kinase regulatory subunit alpha/beta/delta [K02649]
- LOC308500685 (308500685): phosphoinositide-3-kinase regulatory subunit alpha/beta/delta [K02649]
- PIK3R2 (308509166): phosphoinositide-3-kinase regulatory subunit alpha/beta/delta [K02649]
- PRKCA (308488212): classical protein kinase C alpha type [K02677; EC 2.7.11.13]
- GSK3B (308504421): glycogen synthase kinase 3 beta [K03083; EC 2.7.11.26]
- SOS2 (308498430): son of sevenless [K03099]
- SOS1 (308505887): son of sevenless [K03099]
- SSTR2 (308488490): somatostatin receptor 2 [K04218]
- PRKACB (308500581): protein kinase A [K04345; EC 2.7.11.11]
- PRKACA (308509116): protein kinase A [K04345; EC 2.7.11.11]
- GRB2 (308489056): growth factor receptor-bound protein 2 [K04364]
- RAF1 (308507257): RAF proto-oncogene serine/threonine-protein kinase [K04366; EC 2.7.11.1]
- MAP2K2 (308508648): mitogen-activated protein kinase kinase 2 [K04369; EC 2.7.12.2]
- MAPK1 (308492400): mitogen-activated protein kinase 1/3 [K04371; EC 2.7.11.24]
- MAPK3 (308493891): mitogen-activated protein kinase 1/3 [K04371; EC 2.7.11.24]
- ATF4 (308501708): cyclic AMP-dependent transcription factor ATF-4 [K04374]
- FOS (308497349): proto-oncogene protein c-fos [K04379]
- MAP2K4 (308488652): mitogen-activated protein kinase kinase 4 [K04430; EC 2.7.12.2]
- LOC308490931 (308490931): mitogen-activated protein kinase kinase 4 [K04430; EC 2.7.12.2]
- MAP2K3 (308488160): mitogen-activated protein kinase kinase 3 [K04432; EC 2.7.12.2]
- CRK (308488887): C-crk adapter molecule crk [K04438]
- CRKL (308492129): C-crk adapter molecule crk [K04438]
- LOC308505122 (308505122): C-crk adapter molecule crk [K04438]
- MAPK9 (308491899): mitogen-activated protein kinase 8/9/10 (c-Jun N-terminal kinase) [K04440; EC 2.7.11.24]
- MAPK10 (308493796): mitogen-activated protein kinase 8/9/10 (c-Jun N-terminal kinase) [K04440; EC 2.7.11.24]
- MAPK8 (308508380): mitogen-activated protein kinase 8/9/10 (c-Jun N-terminal kinase) [K04440; EC 2.7.11.24]
- MAPK13 (308495952): p38 MAP kinase [K04441; EC 2.7.11.24]
- MAPK14 (308495953): p38 MAP kinase [K04441; EC 2.7.11.24]
- MAPK12 (308501737): p38 MAP kinase [K04441; EC 2.7.11.24]
- JAK2 (308505255): Janus kinase 2 [K04447; EC 2.7.10.2]
- AKT2 (308490466): RAC serine/threonine-protein kinase [K04456; EC 2.7.11.1]
- AKT3 (308493304): RAC serine/threonine-protein kinase [K04456; EC 2.7.11.1]
- AKT1 (308497689): RAC serine/threonine-protein kinase [K04456; EC 2.7.11.1]
- CREBBP (308493412): E1A/CREB-binding protein [K04498; EC 2.3.1.48]
- EP300 (308502650): E1A/CREB-binding protein [K04498; EC 2.3.1.48]
- LOC308490892 (308490892): guanine nucleotide-binding protein G(s) subunit alpha [K04632]
- LOC308490893 (308490893): guanine nucleotide-binding protein G(s) subunit alpha [K04632]
- LOC308504853 (308504853): guanine nucleotide-binding protein G(q) subunit alpha [K04634]
- GNA11 (308508619): guanine nucleotide-binding protein subunit alpha-11 [K04635]
- STAT3 (308488292): signal transducer and activator of transcription 3 [K04692]
- SOCS1 (308493626): suppressor of cytokine signaling 1 [K04694]
- SOCS3 (308488237): suppressor of cytokine signaling 3 [K04696]
- CACNA1C (308501977): voltage-dependent calcium channel L type alpha-1C [K04850]
- CACNA1D (308507715): voltage-dependent calcium channel L type alpha-1D [K04851]
- CACNA1S (308493141): voltage-dependent calcium channel L type alpha-1S [K04857]
- ITPR1 (308507051): inositol 1,4,5-triphosphate receptor type 1 [K04958]
- ITPR2 (308502751): inositol 1,4,5-triphosphate receptor type 2 [K04959]
- GHR (308499438): growth hormone receptor [K05080]
- IGF1 (308502349): insulin-like growth factor 1 [K05459]
- PLCB4 (308490811): phosphatidylinositol phospholipase C, beta [K05858; EC 3.1.4.11]
- PLCB1 (308491341): phosphatidylinositol phospholipase C, beta [K05858; EC 3.1.4.11]
- PLCB2 (308497538): phosphatidylinositol phospholipase C, beta [K05858; EC 3.1.4.11]
- PLCB3 (308504243): phosphatidylinositol phospholipase C, beta [K05858; EC 3.1.4.11]
- PLCG2 (308489768): phosphatidylinositol phospholipase C, gamma-2 [K05859; EC 3.1.4.11]
- CREB1 (308498640): cyclic AMP-responsive element-binding protein 1 [K05870]
- SHC1 (308487384): SHC-transforming protein 1 [K06279]
- MTOR (308501156): serine/threonine-protein kinase mTOR [K07203; EC 2.7.11.1]
- NRAS (308487838): GTPase NRas [K07828]
- ADCY1 (308510581): adenylate cyclase 1 [K08041; EC 4.6.1.1]
- ADCY2 (308500075): adenylate cyclase 2 [K08042; EC 4.6.1.1]
- ADCY3 (308506087): adenylate cyclase 3 [K08043; EC 4.6.1.1]
- ADCY4 (308497683): adenylate cyclase 4 [K08044; EC 4.6.1.1]
- ADCY5 (308487676): adenylate cyclase 5 [K08045; EC 4.6.1.1]
- JUNB (308508933): transcription factor jun-B [K09028]
- CREB5 (308510290): cyclic AMP-responsive element-binding protein 5 [K09047]
- CREB3L4 (308487917): cyclic AMP-responsive element-binding protein 3 [K09048]
- CREB3L2 (308493079): cyclic AMP-responsive element-binding protein 3 [K09048]
- CREB3L1 (308503642): cyclic AMP-responsive element-binding protein 3 [K09048]
- CREB3 (308504621): cyclic AMP-responsive element-binding protein 3 [K09048]
- CREB3L3 (308509144): cyclic AMP-responsive element-binding protein 3 [K09048]
- ATF6B (308496238): cyclic AMP-dependent transcription factor ATF-6 beta [K09049]
- IGFBP3 (308510216): insulin-like growth factor-binding protein 3 [K10138]
- STAT1 (308499117): signal transducer and activator of transcription 1 [K11220]
- LOC308488956 (308488956): signal transducer and activator of transcription 5A [K11223]
- STAT5B (308488072): signal transducer and activator of transcription 5B [K11224]
- IRS1 (308499154): insulin receptor substrate 1 [K16172]
- LOC308499730 (308499730): insulin receptor substrate 3 [K17445]
- IRS4 (308495455): insulin receptor substrate 4 [K17446]
- SHC2 (308508913): SHC-transforming protein 2 [K17447]
- SHC3 (308505358): SHC-transforming protein 3 [K17448]
- SHC4 (308498284): SHC-transforming protein 4 [K17449]
- PRKCB (308493456): classical protein kinase C beta type [K19662; EC 2.7.11.13]
- PRKCG (308490169): classical protein kinase C gamma type [K19663; EC 2.7.11.13]
